L-leucine biosynthesis in Hahella chejuensis KCTC 2396

Class: Amino-acid biosynthesis. Proteins placed by automatic annotation (unreviewed entries).

Sub-pathway: L-leucine from 3-methyl-2-oxobutanoate
Step 1 of 4: 2-isopropylmalate synthase (EC 2.3.3.13). Genes: leuA2 (HCH_05908, Q2S9W6), leuA1 (HCH_05146, Q2SBZ8)
  3-methyl-2-oxobutanoate + acetyl-CoA + H2O = (2S)-2-isopropylmalate + CoA + H(+) [RHEA:21524]
Step 4 of 4: branched-chain-amino-acid transaminase (EC 2.6.1.42). Genes: ilvE2 (HCH_06836, Q2S7B7), ilvE1 (HCH_01045, Q2SN47)
  L-leucine + 2-oxoglutarate = 4-methyl-2-oxopentanoate + L-glutamate [RHEA:18321]
  L-valine + 2-oxoglutarate = 3-methyl-2-oxobutanoate + L-glutamate [RHEA:24813]
  L-isoleucine + 2-oxoglutarate = (S)-3-methyl-2-oxopentanoate + L-glutamate [RHEA:24801]
